Aminobenzoate degradation - Sphingobacterium spiritivorum
KEGG pathway sspi00627
Organism: Sphingobacterium spiritivorum (Prokaryotes > Bacteria > Bacteroidota > Sphingobacterium)
The steps and any description are KEGG's general ones. This genome's genes are matched to them by orthology.
Class: Metabolism > Xenobiotics biodegradation and metabolism

Reactions
Benzoyl phosphate => Benzoate. Benzoyl phosphate + H2O <=> Benzoate + Orthophosphate (R01421, EC 3.6.1.7). Catalysed by acylphosphatase: I6J01_10235.
Phenol => 4-Hydroxybenzoate. 4-Hydroxybenzoate <=> Phenol + CO2 (R01238, EC 4.1.1.61). Catalysed by flavin prenyltransferase: I6J01_16000.
